A KEGG organism pathway
Organism: Frischella perrara (Prokaryotes > Bacteria > other Gammaproteobacteria > Frischella)
Genes are placed on KEGG's reference pathway by orthology. The organism may not use every step.

Reaction sequence 1
1) L-Aspartate => 4-Phospho-L-aspartate. ATP + L-Aspartate <=> ADP + 4-Phospho-L-aspartate (R00480, EC 2.7.2.4). Catalysed by aspartate kinase: FPB0191_00478; bifunctional aspartokinase / homoserine dehydrogenase 1: FPB0191_01961.
2) 4-Phospho-L-aspartate => L-Aspartate 4-semialdehyde. L-Aspartate 4-semialdehyde + Orthophosphate + NADP+ <=> 4-Phospho-L-aspartate + NADPH + H+ (R02291, EC 1.2.1.11). Catalysed by aspartate-semialdehyde dehydrogenase: FPB0191_00035.
3) L-Aspartate 4-semialdehyde => (2S,4S)-4-Hydroxy-2,3,4,5-tetrahydrodipicolinate. L-Aspartate 4-semialdehyde + Pyruvate <=> (2S,4S)-4-Hydroxy-2,3,4,5-tetrahydrodipicolinate + H2O (R10147, EC 4.3.3.7). Catalysed by 4-hydroxy-tetrahydrodipicolinate synthase: FPB0191_00851.
4) (2S,4S)-4-Hydroxy-2,3,4,5-tetrahydrodipicolinate => 2,3,4,5-Tetrahydrodipicolinate. 2,3,4,5-Tetrahydrodipicolinate + NAD+ + H2O <=> (2S,4S)-4-Hydroxy-2,3,4,5-tetrahydrodipicolinate + NADH + H+ (R04198, EC 1.17.1.8). Catalysed by 4-hydroxy-tetrahydrodipicolinate reductase: FPB0191_00368. Alternatively: 2,3,4,5-Tetrahydrodipicolinate + NADP+ + H2O <=> (2S,4S)-4-Hydroxy-2,3,4,5-tetrahydrodipicolinate + NADPH + H+ (R04199, EC 1.17.1.8). Catalysed by 4-hydroxy-tetrahydrodipicolinate reductase: FPB0191_00368.
5) 2,3,4,5-Tetrahydrodipicolinate => N-Succinyl-2-L-amino-6-oxoheptanedioate. Succinyl-CoA + 2,3,4,5-Tetrahydrodipicolinate + H2O <=> CoA + N-Succinyl-2-L-amino-6-oxoheptanedioate (R04365, EC 2.3.1.117). Catalysed by 2,3,4,5-tetrahydropyridine-2,6-dicarboxylate N-succinyltransferase: FPB0191_01654.
6) N-Succinyl-2-L-amino-6-oxoheptanedioate <=> N-Succinyl-LL-2,6-diaminoheptanedioate. N-Succinyl-LL-2,6-diaminoheptanedioate + 2-Oxoglutarate <=> N-Succinyl-2-L-amino-6-oxoheptanedioate + L-Glutamate (R04475, EC 2.6.1.17). Catalysed by acetylornithine/N-succinyldiaminopimelate aminotransferase: FPB0191_02320.
7) N-Succinyl-LL-2,6-diaminoheptanedioate => LL-2,6-Diaminoheptanedioate. N-Succinyl-LL-2,6-diaminoheptanedioate + H2O <=> Succinate + LL-2,6-Diaminoheptanedioate (R02734, EC 3.5.1.18). Catalysed by succinyl-diaminopimelate desuccinylase: FPB0191_00754.
8) LL-2,6-Diaminoheptanedioate <=> meso-2,6-Diaminoheptanedioate (R02735, EC 5.1.1.7). Catalysed by diaminopimelate epimerase: FPB0191_01312.
9) meso-2,6-Diaminoheptanedioate => L-Lysine. meso-2,6-Diaminoheptanedioate <=> L-Lysine + CO2 (R00451, EC 4.1.1.20). Catalysed by diaminopimelate decarboxylase: FPB0191_01313.

Further reactions
- meso-2,6-Diaminoheptanedioate => UDP-N-acetylmuramoyl-L-alanyl-gamma-D-glutamyl-meso-2,6-diaminopimelate. ATP + UDP-N-acetylmuramoyl-L-alanyl-D-glutamate + meso-2,6-Diaminoheptanedioate <=> ADP + Orthophosphate + UDP-N-acetylmuramoyl-L-alanyl-gamma-D-glutamyl-meso-2,6-diaminopimelate (R02788, EC 6.3.2.13). Catalysed by UDP-N-acetylmuramoyl-L-alanyl-D-glutamate--2,6-diaminopimelate ligase: FPB0191_01716.
- UDP-N-acetylmuramoyl-L-alanyl-gamma-D-glutamyl-meso-2,6-diaminopimelate => UDP-N-acetylmuramoyl-L-alanyl-D-glutamyl-6-carboxy-L-lysyl-D-alanyl-D-alanine. ATP + UDP-N-acetylmuramoyl-L-alanyl-gamma-D-glutamyl-meso-2,6-diaminopimelate + D-Alanyl-D-alanine <=> ADP + Orthophosphate + UDP-N-acetylmuramoyl-L-alanyl-D-glutamyl-6-carboxy-L-lysyl-D-alanyl-D-alanine (R04617, EC 6.3.2.10). Catalysed by UDP-N-acetylmuramoyl-tripeptide--D-alanyl-D-alanine ligase: FPB0191_01715.
- L-Homoserine <=> L-Aspartate 4-semialdehyde. L-Homoserine + NAD+ <=> L-Aspartate 4-semialdehyde + NADH + H+ (R01773, EC 1.1.1.3). Catalysed by bifunctional aspartokinase / homoserine dehydrogenase 1: FPB0191_01961.
- L-Homoserine <=> L-Aspartate 4-semialdehyde. L-Homoserine + NADP+ <=> L-Aspartate 4-semialdehyde + NADPH + H+ (R01775, EC 1.1.1.3). Catalysed by bifunctional aspartokinase / homoserine dehydrogenase 1: FPB0191_01961.

Name of this pathway: Lysine biosynthesis - Frischella perrara
KEGG pathway fpp00300
Class: Metabolism > Amino acid metabolism

Modules complete in this genome
- Lysine biosynthesis, succinyl-DAP pathway, aspartate => lysine (M00016)
